Lipid metabolism > lipid degradation > triacylglycerol lipase activities > diacyl-/triacylglycerol lipase activities > lipase (ATGL)
Oryza sativa ssp. japonica, MapMan bin assignment (PLAZA 5.0)

Identifier: 5.7.1.2.4
Parent bin: Lipid metabolism > lipid degradation > triacylglycerol lipase activities > diacyl-/triacylglycerol lipase activities

Genes assigned to this bin (1):
- LOC4350695 (uncharacterized LOC4350695)
